LPS lipid A biosynthesis in Campylobacter iguaniorum

Class: Bacterial outer membrane biogenesis. Proteins placed by automatic annotation (unreviewed entries).

Member: glucosamine-1-phosphate N-acetyltransferase (EC 2.3.1.157); UDP-N-acetylglucosamine diphosphorylase (EC 2.7.7.23). Genes: glmU (CIG1485E_0803, A0A076FAY8)
  alpha-D-glucosamine 1-phosphate + acetyl-CoA = N-acetyl-alpha-D-glucosamine 1-phosphate + CoA + H(+) [RHEA:13725]
  N-acetyl-alpha-D-glucosamine 1-phosphate + UTP + H(+) = UDP-N-acetyl-alpha-D-glucosamine + diphosphate [RHEA:13509]
Member: UDP-3-O-(3-hydroxymyristoyl)glucosamine N-acyltransferase (EC 2.3.1.191). Genes: lpxD (CIG1485E_1057, A0A076FB52)
  a UDP-3-O-[(3R)-3-hydroxyacyl]-alpha-D-glucosamine + a (3R)-hydroxyacyl-[ACP] = a UDP-2-N,3-O-bis[(3R)-3-hydroxyacyl]-alpha-D-glucosamine + holo-[ACP] + H(+) [RHEA:53836]
